Organism: Hydrogenispora ethanolica. Proteins placed by automatic annotation (unreviewed entries).

Member: lipid IVA 3-deoxy-D-manno-octulosonic acid transferase (EC 2.4.99.12). Genes: EDC14_101892 (A0A4R1RFR8)
  lipid IVA (E. coli) + CMP-3-deoxy-beta-D-manno-octulosonate = alpha-Kdo-(2->6)-lipid IVA (E. coli) + CMP + H(+) [RHEA:28066]

Pathway: LPS core biosynthesis (bacterial outer membrane biogenesis) in Hydrogenispora ethanolica.
